A KEGG organism pathway
Organism: Bacillus stercoris (Prokaryotes > Bacteria > Bacilli > Bacillus)
Projected from a reference pathway through KEGG orthologs, so not all of it need apply to this organism.

## Genes
secDF (QI003_16985): protein translocase subunit SecDF [K12257]
secE (QI003_00645): preprotein translocase subunit SecE [K03073]
secG (QI003_20310): preprotein translocase subunit SecG [K03075]
secY (QI003_00825): preprotein translocase subunit SecY [K03076]
yajC (QI003_17010): preprotein translocase subunit YajC [K03210]
spoIIIJ (QI003_24175): YidC family membrane integrase SpoIIIJ [K03217]
oxaAB (QI003_15315): membrane protein insertase YidC [K03217]
secA (QI003_21100): preprotein translocase subunit SecA [K03070; EC 7.4.2.8]
ftsY (QI003_08575): signal recognition particle-docking protein FtsY [K03110]
ftsY (QI003_12000): signal recognition particle-docking protein FtsY [K03110]
ffh (QI003_08590): signal recognition particle protein [K03106; EC 3.6.5.4]
ffh (QI003_12015): signal recognition particle protein [K03106; EC 3.6.5.4]
tatAD (QI003_01545): sec-independent protein translocase protein TatAD [K03116]
tatAY (QI003_03325): sec-independent protein translocase protein TatAY [K03116]
QI003_09590: twin-arginine translocase TatA/TatE family subunit [K03116]
QI003_13015: twin-arginine translocase TatA/TatE family subunit [K03116]
tatC (QI003_01550): twin-arginine translocase subunit TatC [K03118]
tatC (QI003_03330): twin-arginine translocase subunit TatC [K03118]

The pathway described above: Bacterial secretion system - Bacillus stercoris
KEGG pathway bstr03070
Class: Environmental Information Processing > Membrane transport

Gram-negative bacteria secrete a wide range of proteins whose functions include biogenesis of organelles, such as pilli and flagella, nutrient acquisition, virulence, and efflux of drugs and other toxins. Six distinct secretion systems have been shown to mediate protein export through the inner and outer membranes of Gram-negative bacteria. These pathways are highly conserved throughout the Gram-negative bacterial species. In Gram-positive bacteria, secreted proteins are commonly translocated across the single membrane by the Sec pathway or the two-arginine (Tat) pathway.
